Citrate cycle (TCA cycle) - Azospirillum thermophilum
KEGG pathway azz00020
Organism: Azospirillum thermophilum (Prokaryotes > Bacteria > Alphaproteobacteria > Azospirillum)
The steps and any description are KEGG's general ones. This genome's genes are matched to them by orthology.
Class: Metabolism > Carbohydrate metabolism

[Citrate cycle (TCA cycle, Krebs cycle) (module M00009, complete in this genome)]
1) Acetyl-CoA + Oxaloacetate <=> Citrate. Citrate + CoA <=> Acetyl-CoA + H2O + Oxaloacetate (R00351, EC 2.3.3.1). Catalysed by citrate synthase: gltA (DEW08_00670), gltA (DEW08_05875), DEW08_22215.
2) Citrate <=> Isocitrate. Citrate <=> cis-Aconitate + H2O (R01325, EC 4.2.1.3). Catalysed by aconitate hydratase 2 / 2-methylisocitrate dehydratase: acnB (DEW08_02995); aconitate hydratase A / 2-methylisocitrate dehydratase: acnA (DEW08_17420). Then: Isocitrate <=> cis-Aconitate + H2O (R01900, EC 4.2.1.3). Catalysed by aconitate hydratase 2 / 2-methylisocitrate dehydratase: acnB; aconitate hydratase A / 2-methylisocitrate dehydratase: acnA. Alternatively: Citrate <=> Isocitrate (R01324, EC 4.2.1.3). Catalysed by aconitate hydratase 2 / 2-methylisocitrate dehydratase: acnB; aconitate hydratase A / 2-methylisocitrate dehydratase: acnA.
3) Isocitrate => 2-Oxoglutarate. Isocitrate + NADP+ <=> Oxalosuccinate + NADPH + H+ (R01899, EC 1.1.1.42). Catalysed by isocitrate dehydrogenase: DEW08_08075, DEW08_14505, DEW08_14540. Then: Oxalosuccinate <=> 2-Oxoglutarate + CO2 (R00268, EC 1.1.1.42). Catalysed by isocitrate dehydrogenase: DEW08_08075, DEW08_14505, DEW08_14540. Alternatively: Isocitrate + NADP+ <=> 2-Oxoglutarate + CO2 + NADPH + H+ (R00267, EC 1.1.1.42). Catalysed by isocitrate dehydrogenase: DEW08_08075, DEW08_14505, DEW08_14540.
4) 2-Oxoglutarate + Enzyme N6-(lipoyl)lysine => [Dihydrolipoyllysine-residue succinyltransferase] S-succinyldihydrolipoyllysine. 2-Oxoglutarate + Thiamin diphosphate <=> 3-Carboxy-1-hydroxypropyl-ThPP + CO2 (R00621, EC 1.2.4.2). Catalysed by 2-oxoglutarate dehydrogenase E1 component: sucA (DEW08_16520). Then: 3-Carboxy-1-hydroxypropyl-ThPP + Enzyme N6-(lipoyl)lysine <=> [Dihydrolipoyllysine-residue succinyltransferase] S-succinyldihydrolipoyllysine + Thiamin diphosphate (R03316, EC 1.2.4.2). Catalysed by 2-oxoglutarate dehydrogenase E1 component: sucA. Alternatively: 2-Oxoglutarate + Enzyme N6-(lipoyl)lysine <=> [Dihydrolipoyllysine-residue succinyltransferase] S-succinyldihydrolipoyllysine + CO2 (R01700, EC 1.2.4.2). Catalysed by 2-oxoglutarate dehydrogenase E1 component: sucA.
5) [Dihydrolipoyllysine-residue succinyltransferase] S-succinyldihydrolipoyllysine <=> Succinyl-CoA + Enzyme N6-(dihydrolipoyl)lysine. Succinyl-CoA + Enzyme N6-(dihydrolipoyl)lysine <=> CoA + [Dihydrolipoyllysine-residue succinyltransferase] S-succinyldihydrolipoyllysine (R02570, EC 2.3.1.61). Catalysed by 2-oxoglutarate dehydrogenase E2 component (dihydrolipoamide succinyltransferase): DEW08_16525.
6) Enzyme N6-(dihydrolipoyl)lysine <=> Enzyme N6-(lipoyl)lysine. Enzyme N6-(dihydrolipoyl)lysine + NAD+ <=> Enzyme N6-(lipoyl)lysine + NADH + H+ (R07618, EC 1.8.1.4). Catalysed by dihydrolipoyl dehydrogenase: lpdA (DEW08_13180), DEW08_15530.
* Alternative to steps 4-5: 2-Oxoglutarate <=> Succinyl-CoA. 2 Reduced ferredoxin + Succinyl-CoA + CO2 + 2 H+ <=> 2 Oxidized ferredoxin + 2-Oxoglutarate + CoA (R01197, EC 1.2.7.11, 1.2.7.3). Catalysed by 2-oxoglutarate/2-oxoacid ferredoxin oxidoreductase subunit alpha: DEW08_17560; 2-oxoglutarate/2-oxoacid ferredoxin oxidoreductase subunit beta: DEW08_17565.
7) Succinyl-CoA <=> Succinate. ATP + Succinate + CoA <=> ADP + Orthophosphate + Succinyl-CoA (R00405, EC 6.2.1.5). Catalysed by succinyl-CoA synthetase alpha subunit: DEW08_16515, DEW08_18505; succinyl-CoA synthetase beta subunit: DEW08_16510, DEW08_18510. Alternatively: Succinyl-CoA + Acetate <=> Acetyl-CoA + Succinate (R10343, EC 2.8.3.18). Catalysed by succinyl-CoA:acetate CoA-transferase: DEW08_02355.
8) Succinate <=> Fumarate. Quinone + Succinate <=> Hydroquinone + Fumarate (R02164, EC 1.3.5.1). Catalysed by succinate dehydrogenase flavoprotein subunit: DEW08_16415; succinate dehydrogenase iron-sulfur subunit: DEW08_16410; succinate dehydrogenase cytochrome b subunit: sdhC (DEW08_16425); succinate dehydrogenase membrane anchor subunit: sdhD (DEW08_16420).
9) Fumarate <=> (S)-Malate. (S)-Malate <=> Fumarate + H2O (R01082, EC 4.2.1.2). Catalysed by fumarate hydratase, class I: DEW08_24060; fumarate hydratase, class II: fumC (DEW08_13560).
10) (S)-Malate <=> Oxaloacetate. (S)-Malate + NAD+ <=> Oxaloacetate + NADH + H+ (R00342, EC 1.1.1.37). Catalysed by malate dehydrogenase: mdh (DEW08_16505).

[Pyruvate oxidation, pyruvate => acetyl-CoA (module M00307, complete in this genome)]
1) Pyruvate + Thiamin diphosphate => 2-(alpha-Hydroxyethyl)thiamine diphosphate. Pyruvate + Thiamin diphosphate <=> 2-(alpha-Hydroxyethyl)thiamine diphosphate + CO2 (R00014, EC 1.2.4.1). Catalysed by pyruvate dehydrogenase E1 component subunit alpha: pdhA (DEW08_13200); pyruvate dehydrogenase E1 component subunit beta: DEW08_13195; pyruvate dehydrogenase E1 component: DEW08_24530.
2) 2-(alpha-Hydroxyethyl)thiamine diphosphate + Enzyme N6-(lipoyl)lysine <=> [Dihydrolipoyllysine-residue acetyltransferase] S-acetyldihydrolipoyllysine + Thiamin diphosphate (R03270, EC 1.2.4.1). Catalysed by pyruvate dehydrogenase E1 component subunit alpha: pdhA; pyruvate dehydrogenase E1 component subunit beta: DEW08_13195; pyruvate dehydrogenase E1 component: DEW08_24530.
3) [Dihydrolipoyllysine-residue acetyltransferase] S-acetyldihydrolipoyllysine <=> Acetyl-CoA + Enzyme N6-(dihydrolipoyl)lysine. Acetyl-CoA + Enzyme N6-(dihydrolipoyl)lysine <=> CoA + [Dihydrolipoyllysine-residue acetyltransferase] S-acetyldihydrolipoyllysine (R02569, EC 2.3.1.12). Catalysed by pyruvate dehydrogenase E2 component (dihydrolipoyllysine-residue acetyltransferase): DEW08_13190, DEW08_25810.
* Alternative to steps 1-3: Pyruvate => Acetyl-CoA. Pyruvate + CoA + NAD+ <=> Acetyl-CoA + CO2 + NADH + H+ (R00209, EC 1.2.1.104). Catalysed by pyruvate dehydrogenase E1 component subunit alpha: pdhA; pyruvate dehydrogenase E1 component subunit beta: DEW08_13195; pyruvate dehydrogenase E1 component: DEW08_24530; dihydrolipoyl dehydrogenase: lpdA, DEW08_15530; pyruvate dehydrogenase E2 component (dihydrolipoyllysine-residue acetyltransferase): DEW08_13190, DEW08_25810. Alternatively: 2 Reduced ferredoxin + Acetyl-CoA + CO2 + 2 H+ <=> 2 Oxidized ferredoxin + Pyruvate + CoA (R01196, EC 1.2.7.11). Catalysed by 2-oxoglutarate/2-oxoacid ferredoxin oxidoreductase subunit alpha: DEW08_17560; 2-oxoglutarate/2-oxoacid ferredoxin oxidoreductase subunit beta: DEW08_17565.
4) Enzyme N6-(dihydrolipoyl)lysine <=> Enzyme N6-(lipoyl)lysine. Reaction R07618 (lpdA, DEW08_15530), as in step 6 of module M00009.

[Further reactions]
* Oxaloacetate => Phosphoenolpyruvate. GTP + Oxaloacetate <=> GDP + Phosphoenolpyruvate + CO2 (R00431, EC 4.1.1.32). Catalysed by phosphoenolpyruvate carboxykinase (GTP): DEW08_08245.
* Oxaloacetate => Phosphoenolpyruvate. ITP + Oxaloacetate <=> IDP + Phosphoenolpyruvate + CO2 (R00726, EC 4.1.1.32). Catalysed by phosphoenolpyruvate carboxykinase (GTP): DEW08_08245.

[Modules complete in this genome]
* Citrate cycle, first carbon oxidation, oxaloacetate => 2-oxoglutarate (M00010)
* Citrate cycle, second carbon oxidation, 2-oxoglutarate => oxaloacetate (M00011)
* Citrate cycle (TCA cycle, Krebs cycle) (M00009)
* Pyruvate oxidation, pyruvate => acetyl-CoA (M00307)
